TRNA-queuosine biosynthesis in Desulfomicrobium orale DSM 12838

Class: tRNA modification. Proteins placed by automatic annotation (unreviewed entries).

Member: tRNA-guanosine(34) preQ1 transglycosylase (EC 2.4.2.29). Genes: tgt (AXF15_08150, A0A0X8JQI1)
  7-aminomethyl-7-carbaguanine + guanosine(34) in tRNA = 7-aminomethyl-7-carbaguanosine(34) in tRNA + guanine [RHEA:24104]
Member: S-adenosylmethionine:tRNA ribosyltransferase-isomerase (EC 2.4.99.17). Genes: queA (AXF15_04450, A0A120KNS7)
  7-aminomethyl-7-carbaguanosine(34) in tRNA + S-adenosyl-L-methionine = epoxyqueuosine(34) in tRNA + adenine + L-methionine + 2 H(+) [RHEA:32155]
Member: epoxyqueuosine reductase (EC 1.17.99.6). Genes: queH (AXF15_04280, A0A109W5Q5)
  epoxyqueuosine(34) in tRNA + AH2 = queuosine(34) in tRNA + A + H2O [RHEA:32159]
